Glycosylphosphatidylinositol-anchor biosynthesis in Aphis craccivora

Class: Glycolipid biosynthesis. Proteins placed by automatic annotation (unreviewed entries).

Other members. Genes: FWK35_00035315 (A0A6G0VUT1), FWK35_00027424 (A0A6G0WW16), FWK35_00015188 (A0A6G0Y413), FWK35_00019864 (A0A6G0Y9V4), FWK35_00014456 (A0A6G0YKA2), FWK35_00013316 (A0A6G0YPI5), FWK35_00007613 (A0A6G0YPS9), FWK35_00015481 (A0A6G0YRH6), FWK35_00007016 (A0A6G0YTM5), FWK35_00000484 (A0A6G0ZCB8), FWK35_00005575 (A0A6G0ZH30), FWK35_00001904 (A0A6G0ZNB7), FWK35_00000886 (A0A6G0ZPP4)
